A KEGG organism pathway
Organism: Hymenobacter sublimis (Prokaryotes > Bacteria > Bacteroidota > Hymenobacter)
Derived from the reference map by orthology, which does not show that the pathway is active here.
Only part of this genome's gene assignments is listed here.

## Reaction sequence 1
Step 1: D-Fructose 6-phosphate <=> D-Mannose 6-phosphate. D-Mannose 6-phosphate <=> D-Fructose 6-phosphate (R00772, EC 5.3.1.8). Catalysed by mannose-6-phosphate isomerase: MWH26_11140.
Step 2: D-Mannose 6-phosphate <=> D-Mannose 1-phosphate (R01818, EC 5.4.2.8). Catalysed by phosphomannomutase: glmM (MWH26_00640).
Step 3: D-Mannose 1-phosphate <=> GDP-mannose. GTP + D-Mannose 1-phosphate <=> Diphosphate + GDP-mannose (R00885, EC 2.7.7.13). Catalysed by mannose-1-phosphate guanylyltransferase: MWH26_14080.

## Reaction sequence 2
Step 1: alpha-D-Galactose => alpha-D-Galactose 1-phosphate. ATP + alpha-D-Galactose <=> ADP + alpha-D-Galactose 1-phosphate (R01092, EC 2.7.1.6). Catalysed by galactokinase: galK (MWH26_01865), galK (MWH26_17225).
Step 2: alpha-D-Galactose 1-phosphate <=> UDP-alpha-D-galactose. UDP-glucose + alpha-D-Galactose 1-phosphate <=> D-Glucose 1-phosphate + UDP-alpha-D-galactose (R00955, EC 2.7.7.12). Catalysed by UDPglucose--hexose-1-phosphate uridylyltransferase: MWH26_01860.

## Reaction sequence 3
Step 1: UDP-glucose => UDP-glucuronate. UDP-glucose + H2O + 2 NAD+ <=> UDP-glucuronate + 2 NADH + 2 H+ (R00286, EC 1.1.1.22). Catalysed by UDPglucose 6-dehydrogenase: MWH26_02675.
Step 2: UDP-glucuronate <=> UDP-D-galacturonate (R01385, EC 5.1.3.6). Catalysed by UDP-glucuronate 4-epimerase: MWH26_08480.

## Reaction sequence 4
Step 1: UDP-glucose <=> UDP-alpha-D-galactose (R00291, EC 5.1.3.2). Catalysed by UDP-glucose 4-epimerase: galE (MWH26_18655).
Step 2: UDP-alpha-D-galactose <=> UDP-alpha-D-galactofuranose (R00505, EC 5.4.99.9). Catalysed by UDP-galactopyranose mutase: glf (MWH26_14660).

## Reaction sequence 5 (genes listed for only part of it)
Step 1: D-Fructose 6-phosphate => D-Glucosamine 6-phosphate. L-Glutamine + D-Fructose 6-phosphate <=> L-Glutamate + D-Glucosamine 6-phosphate (R00768, EC 2.6.1.16). Catalysed by glutamine---fructose-6-phosphate transaminase (isomerizing): glmS (MWH26_18275).
Step 2: D-Glucosamine 6-phosphate <=> alpha-D-Glucosamine 1-phosphate. Reaction R02060.
Step 3: alpha-D-Glucosamine 1-phosphate => N-Acetyl-alpha-D-glucosamine 1-phosphate. Reaction R05332.
Step 4: N-Acetyl-alpha-D-glucosamine 1-phosphate => UDP-N-acetyl-alpha-D-glucosamine. Reaction R00416.
Step 5: UDP-N-acetyl-alpha-D-glucosamine => UDP-N-acetyl-3-(1-carboxyvinyl)-D-glucosamine. Phosphoenolpyruvate + UDP-N-acetyl-alpha-D-glucosamine <=> UDP-N-acetyl-3-(1-carboxyvinyl)-D-glucosamine + Orthophosphate (R00660, EC 2.5.1.7). Catalysed by UDP-N-acetylglucosamine 1-carboxyvinyltransferase: murA (MWH26_06780).
Step 6: UDP-N-acetyl-3-(1-carboxyvinyl)-D-glucosamine => UDP-N-acetylmuramate. UDP-N-acetylmuramate + NAD+ <=> UDP-N-acetyl-3-(1-carboxyvinyl)-D-glucosamine + NADH + H+ (R03191, EC 1.3.1.98). Catalysed by UDP-N-acetylmuramate dehydrogenase: murB (MWH26_09905). Alternatively: UDP-N-acetylmuramate + NADP+ <=> UDP-N-acetyl-3-(1-carboxyvinyl)-D-glucosamine + NADPH + H+ (R03192, EC 1.3.1.98). Catalysed by UDP-N-acetylmuramate dehydrogenase: murB.

## Further reactions
- 1,6-Anhydro-N-acetyl-beta-muramate => N-Acetylmuramic acid 6-phosphate. ATP + 1,6-Anhydro-N-acetyl-beta-muramate + H2O <=> ADP + N-Acetylmuramic acid 6-phosphate (R12755, EC 2.7.1.170). Catalysed by anhydro-N-acetylmuramic acid kinase: MWH26_14750.
- alpha-D-Glucose 6-phosphate <=> D-Glucose 1-phosphate. D-Glucose 1-phosphate <=> alpha-D-Glucose 6-phosphate (R00959, EC 5.4.2.2). Catalysed by phosphoglucomutase: MWH26_11485.
- D-Glucosamine 6-phosphate => D-Fructose 6-phosphate. D-Glucosamine 6-phosphate + H2O <=> D-Fructose 6-phosphate + Ammonia (R00765, EC 3.5.99.6). Catalysed by glucosamine-6-phosphate deaminase: nagB (MWH26_18370).
- UDP-N-acetyl-alpha-D-glucosamine <=> UDP-N-acetyl-D-galactosamine (R00418, EC 5.1.3.7). Catalysed by UDP-N-acetylglucosamine/UDP-N-acetyl-alpha-D-glucosaminouronate 4-epimerase: MWH26_18665.
- N-Acetyl-D-glucosamine 6-phosphate => D-Glucosamine 6-phosphate. N-Acetyl-D-glucosamine 6-phosphate + H2O <=> D-Glucosamine 6-phosphate + Acetate (R02059, EC 3.5.1.25). Catalysed by N-acetylglucosamine-6-phosphate deacetylase: nagA (MWH26_02270).
- Chitobiose => N-Acetyl-D-glucosamine. Chitobiose + H2O <=> 2 N-Acetyl-D-glucosamine (R00022, EC 3.2.1.52). Catalysed by hexosaminidase: MWH26_12885.
- N-Acetylmuramic acid 6-phosphate <=> N-Acetyl-D-glucosamine 6-phosphate. (R)-Lactate + N-Acetyl-D-glucosamine 6-phosphate <=> N-Acetylmuramic acid 6-phosphate + H2O (R08555, EC 4.2.1.126). Catalysed by N-acetylmuramic acid 6-phosphate etherase: murQ (MWH26_00695).
- alpha-D-Glucose 6-phosphate <=> beta-D-Fructose 6-phosphate (R02740, EC 5.3.1.9). Catalysed by glucose-6-phosphate isomerase: MWH26_05375.
- alpha-D-Glucose 6-phosphate <=> D-Fructose 6-phosphate (R13199, EC 5.3.1.9). Catalysed by glucose-6-phosphate isomerase: MWH26_05375.
- D-Glucose 1-phosphate => dTDP-glucose. dTTP + D-Glucose 1-phosphate <=> Diphosphate + dTDP-glucose (R02328, EC 2.7.7.24). Catalysed by glucose-1-phosphate thymidylyltransferase: MWH26_00060, MWH26_15685, rfbA (MWH26_18670).
- 1,4-beta-D-Xylan => D-Xylose. D-Xylose + 1,4-beta-D-Xylan <=> 1,4-beta-D-Xylan + H2O (R01433, EC 3.2.1.37). Catalysed by xylan 1,4-beta-xylosidase: MWH26_09010.
- UDP-L-arabinose <=> UDP-L-arabinofuranose (R09009, EC 5.4.99.9). Catalysed by UDP-galactopyranose mutase: glf.
- Arabinan => L-Arabinose. Arabinan + H2O <=> Arabinan + L-Arabinose (R01762, EC 3.2.1.55). Catalysed by alpha-L-arabinofuranosidase: MWH26_10005; arabinoxylan arabinofuranohydrolase: MWH26_08990.
- D-Fructose => D-Fructose 6-phosphate. ATP + D-Fructose <=> ADP + D-Fructose 6-phosphate (R00760, EC 2.7.1.4). Catalysed by fructokinase: MWH26_04940.

The pathway described above: Amino sugar and nucleotide sugar metabolism - Hymenobacter sublimis
KEGG pathway hsb00520
Class: Metabolism > Glycan biosynthesis and metabolism

## Modules complete in this genome
- UDP-Gal biosynthesis, Gal => UDP-Gal (M00554)
- UDP-GlcA/GalA biosynthesis, UDP-Glc => UDP-GlcA => UDP-GalA (M00999)
- UDP-Galf biosynthesis, UDP-Glc => UDP-Galf (M01004)
- GDP-Man biosynthesis, Fru-6P => GDP-Man (M01000)
